A KEGG organism pathway
Organism: Beijerinckia indica (Prokaryotes > Bacteria > Alphaproteobacteria > Beijerinckia)
Projected from a reference pathway through KEGG orthologs, so not all of it need apply to this organism.

[Reaction sequence 1 (genes listed for only part of it)]
(1) Sulfur-carrier protein => Adenylyl-[sulfur-carrier protein]. Reaction R07459. No gene is listed for this step.
(2) Adenylyl-[sulfur-carrier protein] => Thiocarboxy-[sulfur-carrier protein]. Reaction R07461. No gene is listed for this step.
(3) New starting compound: Glycine => Iminoglycine. Glycine + Oxygen <=> Iminoglycine + Hydrogen peroxide (R07463, EC 1.4.3.19). Catalysed by glycine oxidase: Bind_2166.
(4) 1-Deoxy-D-xylulose 5-phosphate + Iminoglycine + Thiocarboxy-[sulfur-carrier protein] => 2-[(2R,5Z)-2-Carboxy-4-methylthiazol-5(2H)-ylidene]ethyl phosphate. 1-Deoxy-D-xylulose 5-phosphate + Iminoglycine + Thiocarboxy-[sulfur-carrier protein] <=> 2-[(2R,5Z)-2-Carboxy-4-methylthiazol-5(2H)-ylidene]ethyl phosphate + Sulfur-carrier protein + 2 H2O (R10247, EC 2.8.1.10). Catalysed by thiazole synthase: Bind_2164.
(5) 2-[(2R,5Z)-2-Carboxy-4-methylthiazol-5(2H)-ylidene]ethyl phosphate => 2-(2-Carboxy-4-methylthiazol-5-yl)ethyl phosphate. Reaction R09977. No gene is listed for this step.
(6) New starting compound: Aminoimidazole ribotide => 4-Amino-2-methyl-5-(phosphooxymethyl)pyrimidine. Aminoimidazole ribotide + S-Adenosyl-L-methionine <=> 4-Amino-2-methyl-5-(phosphooxymethyl)pyrimidine + 5'-Deoxyadenosine + L-Methionine + Formate + CO (R03472, EC 4.1.99.17). Catalysed by phosphomethylpyrimidine synthase: Bind_0063.
(7) 4-Amino-2-methyl-5-(phosphooxymethyl)pyrimidine => 4-Amino-5-hydroxymethyl-2-methylpyrimidine diphosphate. ATP + 4-Amino-2-methyl-5-(phosphooxymethyl)pyrimidine <=> ADP + 4-Amino-5-hydroxymethyl-2-methylpyrimidine diphosphate (R04509, EC 2.7.4.7). Catalysed by hydroxymethylpyrimidine/phosphomethylpyrimidine kinase: Bind_0125.
(8) 4-Amino-5-hydroxymethyl-2-methylpyrimidine diphosphate + 2-(2-Carboxy-4-methylthiazol-5-yl)ethyl phosphate => Thiamin monophosphate. 4-Amino-5-hydroxymethyl-2-methylpyrimidine diphosphate + 2-(2-Carboxy-4-methylthiazol-5-yl)ethyl phosphate <=> Thiamin monophosphate + Diphosphate + CO2 (R10712, EC 2.5.1.3). Catalysed by thiamine-phosphate pyrophosphorylase: Bind_2163, Bind_3522.
(9) Thiamin monophosphate => Thiamin diphosphate. ATP + Thiamin monophosphate <=> ADP + Thiamin diphosphate (R00617, EC 2.7.4.16). Catalysed by thiamine-monophosphate kinase: Bind_0208.

[Reaction sequence 2 (genes listed for only part of it)]
(1) 5-(2-Hydroxyethyl)-4-methylthiazole => 4-Methyl-5-(2-phosphooxyethyl)thiazole. Reaction R04448. No gene is listed for this step.
(2) New starting compound: 4-Amino-5-hydroxymethyl-2-methylpyrimidine => 4-Amino-2-methyl-5-(phosphooxymethyl)pyrimidine. ATP + 4-Amino-5-hydroxymethyl-2-methylpyrimidine <=> ADP + 4-Amino-2-methyl-5-(phosphooxymethyl)pyrimidine (R03471, EC 2.7.1.49). Catalysed by hydroxymethylpyrimidine/phosphomethylpyrimidine kinase: Bind_0125.
(3) 4-Amino-2-methyl-5-(phosphooxymethyl)pyrimidine => 4-Amino-5-hydroxymethyl-2-methylpyrimidine diphosphate. Reaction R04509 (Bind_0125), as in step 7 of reaction sequence 1.
(4) 4-Amino-5-hydroxymethyl-2-methylpyrimidine diphosphate + 4-Methyl-5-(2-phosphooxyethyl)thiazole => Thiamin monophosphate. 4-Amino-5-hydroxymethyl-2-methylpyrimidine diphosphate + 4-Methyl-5-(2-phosphooxyethyl)thiazole <=> Diphosphate + Thiamin monophosphate (R03223, EC 2.5.1.3). Catalysed by thiamine-phosphate pyrophosphorylase: Bind_2163, Bind_3522.

[Further reactions]
  Thiamin diphosphate => Thiamin triphosphate. Thiamin diphosphate + ADP <=> Thiamin triphosphate + AMP (R11319, EC 2.7.4.3). Catalysed by adenylate kinase: Bind_1375, Bind_2000.
  Thiamine => 4-Amino-5-hydroxymethyl-2-methylpyrimidine + 5-(2-Hydroxyethyl)-4-methylthiazole. Thiamine + H2O <=> 4-Amino-5-hydroxymethyl-2-methylpyrimidine + 5-(2-Hydroxyethyl)-4-methylthiazole + H+ (R02133, EC 3.5.99.2). Catalysed by thiaminase (transcriptional activator TenA): Bind_1209.
  4-Amino-5-aminomethyl-2-methylpyrimidine => 4-Amino-5-hydroxymethyl-2-methylpyrimidine. 4-Amino-5-aminomethyl-2-methylpyrimidine + H2O <=> 4-Amino-5-hydroxymethyl-2-methylpyrimidine + Ammonia (R09993, EC 3.5.99.2). Catalysed by thiaminase (transcriptional activator TenA): Bind_1209.
  D-Glyceraldehyde 3-phosphate + Pyruvate => 1-Deoxy-D-xylulose 5-phosphate. Pyruvate + D-Glyceraldehyde 3-phosphate <=> 1-Deoxy-D-xylulose 5-phosphate + CO2 (R05636, EC 2.2.1.7). Catalysed by 1-deoxy-D-xylulose-5-phosphate synthase: Bind_1811.
  [Enzyme]-cysteine + L-Cysteine => [Enzyme]-S-sulfanylcysteine. [Enzyme]-cysteine + L-Cysteine <=> [Enzyme]-S-sulfanylcysteine + L-Alanine (R07460, EC 2.8.1.7). Catalysed by cysteine desulfurase: Bind_0097, Bind_0403.

The pathway described above: Thiamine metabolism - Beijerinckia indica
KEGG pathway bid00730
Class: Metabolism > Metabolism of cofactors and vitamins
